EMBL GEMs Novosphingobium fuchskuhlense FNE08 7: Membrane Lipid Metabolism
Organism: Novosphingobium fuchskuhlense FNE08 7
53 reactions and 37 genes.
The model file names no subsystems; reactions are grouped by the subsystem or pathway that their identifiers have in BiGG, VMH, KEGG or MetaCyc, so a group may be only a fragment of its pathway.

- Butanoyl-CoA + FAD ⇌ Crotonoyl-CoA + FADH2 in the cytosol. Acyl-CoA dehydrogenase (butanoyl-CoA) (EC 1.3.99.3), encoded by WP_067906018.1 or WP_067906882.1 or WP_067909982.1 or WP_067910687.1 or WP_067911836.1 or WP_067912502.1.
- (S)-3-Hydroxybutanoyl-CoA ⇌ Crotonoyl-CoA + H2O in the cytosol. 3-hydroxyacyl-CoA dehydratase (3-hydroxybutanoyl-CoA) (EC 4.2.1.55), encoded by WP_067905958.1 or WP_067906008.1 or WP_067906603.1 or WP_067906713.1 or WP_067911879.1 or WP_067912743.1 or WP_082697468.1 or WP_082697477.1.
- FAD + Hexanoyl-CoA (n-C6:0CoA) ⇌ FADH2 + Trans-Hex-2-enoyl-CoA in the cytosol. Acyl-CoA dehydrogenase (hexanoyl-CoA) (EC 1.3.99.3), encoded by WP_067906018.1 or WP_067906882.1 or WP_067909982.1 or WP_067910687.1 or WP_067911836.1 or WP_067912502.1.
- (S)-3-Hydroxyhexanoyl-CoA ⇌ H2O + Trans-Hex-2-enoyl-CoA in the cytosol. 3-hydroxyacyl-CoA dehydratase (3-hydroxyhexanoyl-CoA) (EC 4.2.1.74), encoded by WP_067905958.1 or WP_067906008.1 or WP_067906603.1 or WP_067906713.1 or WP_067911879.1 or WP_067912743.1 or WP_082697468.1 or WP_082697477.1.
- FAD + Octanoyl-CoA (n-C8:0CoA) ⇌ FADH2 + Trans-Oct-2-enoyl-CoA in the cytosol. Acyl-CoA dehydrogenase (octanoyl-CoA) (EC 1.3.99.3), encoded by WP_067906882.1 or WP_067909982.1 or WP_067910687.1 or WP_067911836.1 or WP_067912502.1.
- (S)-3-Hydroxyoctanoyl-CoA ⇌ H2O + Trans-Oct-2-enoyl-CoA in the cytosol. 3-hydroxyacyl-CoA dehydratase (3-hydroxyoctanoyl-CoA) (EC 4.2.1.74), encoded by WP_067905958.1 or WP_067906008.1 or WP_067906603.1 or WP_067906713.1 or WP_067911879.1 or WP_067912743.1 or WP_082697468.1 or WP_082697477.1.
- Dodecanoyl-CoA (n-C12:0CoA) + FAD → Trans-Dodec-2-enoyl-CoA + FADH2 in the cytosol. Acyl-CoA dehydrogenase (dodecanoyl-CoA) (EC 1.3.99.3), encoded by WP_067906882.1 or WP_067909982.1 or WP_067910687.1 or WP_067911836.1 or WP_067912502.1.
- (S)-3-Hydroxydodecanoyl-CoA ⇌ Trans-Dodec-2-enoyl-CoA + H2O in the cytosol. 3-hydroxyacyl-CoA dehydratase (3-hydroxydodecanoyl-CoA) (EC 4.2.1.74), encoded by WP_067905958.1 or WP_067906008.1 or WP_067906603.1 or WP_067911879.1 or WP_067912743.1 or WP_082697468.1 or WP_082697477.1.
- FAD + Tetradecanoyl-CoA (n-C14:0CoA) ⇌ FADH2 + Trans-Tetradec-2-enoyl-CoA in the cytosol. Acyl-CoA dehydrogenase (tetradecanoyl-CoA) (EC 1.3.99.3), encoded by WP_067906882.1 or WP_067909982.1 or WP_067910687.1 or WP_067911836.1 or WP_067912502.1.
- Tetradecenoyl-CoA (n-C14:1CoA) ⇌ Trans-Tetradec-2-enoyl-CoA in the cytosol. 3-cis-2-trans-enoyl-CoA isomerase (EC 5.3.3.8), encoded by WP_067905958.1 or WP_067906008.1 or WP_067906603.1 or WP_067911879.1 or WP_067912743.1 or WP_067913620.1 or WP_082697468.1.
- (S)-3-Hydroxytetradecanoyl-CoA ⇌ H2O + Trans-Tetradec-2-enoyl-CoA in the cytosol. 3-hydroxyacyl-CoA dehydratase (3-hydroxytetradecanoyl-CoA) (EC 4.2.1.74), encoded by WP_067905958.1 or WP_067906008.1 or WP_067906603.1 or WP_067906713.1 or WP_067911879.1 or WP_067912743.1 or WP_082697468.1 or WP_082697477.1.
- FAD + Stearoyl-CoA (n-C18:0CoA) ⇌ FADH2 + Trans-Octadec-2-enoyl-CoA in the cytosol. Acyl-CoA dehydrogenase (octadecanoyl-CoA), encoded by WP_067906882.1 or WP_067909982.1 or WP_067910687.1 or WP_067911836.1 or WP_067912502.1.
- Octadecenoyl-CoA (n-C18:1CoA) ⇌ Trans-Octadec-2-enoyl-CoA in the cytosol. 3-cis-2-trans-enoyl-CoA isomerase (EC 5.3.3.8), encoded by WP_067905958.1 or WP_067906008.1 or WP_067906603.1 or WP_067911879.1 or WP_067912743.1 or WP_067913620.1 or WP_082697468.1.
- (S)-3-Hydroxyoctadecanoyl-CoA ⇌ H2O + Trans-Octadec-2-enoyl-CoA in the cytosol. 3-hydroxyacyl-CoA dehydratase (3-hydroxyoctadecanoyl-CoA) (EC 4.2.1.134), encoded by WP_067905958.1 or WP_067906008.1 or WP_067906603.1 or WP_067911879.1 or WP_067912743.1 or WP_082697468.1.
- Hexadecenoyl-CoA (n-C16:1CoA) ⇌ Trans-Hexadec-2-enoyl-CoA in the cytosol. 3-cis-2-trans-enoyl-CoA isomerase (EC 5.3.3.8), encoded by WP_067905958.1 or WP_067906008.1 or WP_067906603.1 or WP_067911879.1 or WP_067912743.1 or WP_067913620.1 or WP_082697468.1.
- FAD + Palmitoyl-CoA (n-C16:0CoA) ⇌ FADH2 + Trans-Hexadec-2-enoyl-CoA in the cytosol. Acyl-CoA dehydrogenase (hexadecanoyl-CoA) (EC 1.3.99.3), encoded by WP_067906882.1 or WP_067909982.1 or WP_067910687.1 or WP_067911836.1 or WP_067912502.1.
- (S)-3-Hydroxyhexadecanoyl-CoA ⇌ H2O + Trans-Hexadec-2-enoyl-CoA in the cytosol. 3-hydroxyacyl-CoA dehydratase (3-hydroxyhexadecanoyl-CoA) (EC 4.2.1.74), encoded by WP_067905958.1 or WP_067906008.1 or WP_067906603.1 or WP_067906713.1 or WP_067911879.1 or WP_067912743.1 or WP_082697468.1 or WP_082697477.1.
- 2 Acetyl-CoA ⇌ Acetoacetyl-CoA + CoA in the cytosol. Acetyl-CoA C-acetyltransferase (EC 2.3.1.9), encoded by WP_067906010.1 or WP_067906048.1 or WP_067906566.1 or WP_067911530.1 or WP_067912752.1 or WP_067913759.1.
- Acetoacetyl-CoA + H+ + NADH ⇌ (S)-3-Hydroxybutanoyl-CoA + NAD+ in the cytosol. 3-hydroxyacyl-CoA dehydrogenase (acetoacetyl-CoA) (EC 1.1.1.35), encoded by WP_067906008.1 or WP_067906804.1 or WP_082697962.1.
- (S)-3-Hydroxybutanoyl-CoA + NAD+ → Acetoacetyl-CoA + H+ + NADH in the cytosol. 3-hydroxyacyl-CoA dehydrogenase (acetoacetyl-CoA) (EC 1.1.1.35), encoded by WP_067906008.1 or WP_067912755.1 or WP_067913620.1.
- Acetoacetyl-CoA + CoA → 2 Acetyl-CoA in the cytosol. 3-ketoacyl-CoA thiolase (EC 2.3.1.9), encoded by WP_067908804.1 or WP_067912752.1.
- Acetyl-CoA + Butanoyl-CoA ⇌ 3-Oxohexanoyl-CoA + CoA in the cytosol. Acetyl-CoA C-acyltransferase (butanoyl-CoA) (r) (EC 2.3.1.9), encoded by WP_067906566.1 or WP_067911530.1 or WP_067912752.1 or WP_067913759.1.
- 3-Oxohexanoyl-CoA + H+ + NADH ⇌ (S)-3-Hydroxyhexanoyl-CoA + NAD+ in the cytosol. 3-hydroxyacyl-CoA dehydrogenase (3-oxohexanoyl-CoA) (EC 1.1.1.35), encoded by WP_067906008.1 or WP_067906804.1 or WP_082697962.1.
- (S)-3-Hydroxyhexanoyl-CoA + NAD+ → 3-Oxohexanoyl-CoA + H+ + NADH in the cytosol. 3-hydroxyacyl-CoA dehydrogenase (3-oxohexanoyl-CoA) (EC 1.1.1.35), encoded by WP_067906008.1 or WP_067912755.1 or WP_067913620.1.
- Acetyl-CoA + Hexanoyl-CoA (n-C6:0CoA) ⇌ 3-Oxooctanoyl-CoA + CoA in the cytosol. Acetyl-CoA C-acyltransferase (hexanoyl-CoA) (r) (EC 2.3.1.9), encoded by WP_067906566.1 or WP_067912752.1 or WP_067913759.1.
- 3-Oxooctanoyl-CoA + H+ + NADH ⇌ (S)-3-Hydroxyoctanoyl-CoA + NAD+ in the cytosol. 3-hydroxyacyl-CoA dehydrogenase (3-oxooctanoyl-CoA) (EC 1.1.1.35), encoded by WP_067906008.1 or WP_067906804.1 or WP_082697962.1.
- (S)-3-Hydroxyoctanoyl-CoA + NAD+ → 3-Oxooctanoyl-CoA + H+ + NADH in the cytosol. 3-hydroxyacyl-CoA dehydrogenase (3-oxooctanoyl-CoA) (EC 1.1.1.35), encoded by WP_067906008.1 or WP_067912755.1 or WP_067913620.1.
- Acetyl-CoA + Octanoyl-CoA (n-C8:0CoA) ⇌ 3-Oxodecanoyl-CoA + CoA in the cytosol. Acetyl-CoA C-acyltransferase (octanoyl-CoA) (r) (EC 2.3.1.9), encoded by WP_067906566.1 or WP_067912752.1 or WP_067913759.1.
- 3-Oxodecanoyl-CoA + H+ + NADH ⇌ (S)-3-Hydroxydecanoyl-CoA + NAD+ in the cytosol. 3-hydroxyacyl-CoA dehydrogenase (3-oxodecanoyl-CoA) (EC 1.1.1.35), encoded by WP_067906008.1 or WP_067906804.1 or WP_082697962.1.
- (S)-3-Hydroxydecanoyl-CoA ⇌ Trans-Dec-2-enoyl-CoA + H2O in the cytosol. 3-hydroxyacyl-CoA dehydratase (3-hydroxydecanoyl-CoA) (EC 4.2.1.74), encoded by WP_067905958.1 or WP_067906008.1 or WP_067906603.1 or WP_067906713.1 or WP_067911879.1 or WP_067912743.1 or WP_082697468.1 or WP_082697477.1.
- Decanoyl-CoA (n-C10:0CoA) + FAD ⇌ Trans-Dec-2-enoyl-CoA + FADH2 in the cytosol. Acyl-CoA dehydrogenase (decanoyl-CoA) (EC 1.3.99.3), encoded by WP_067906882.1 or WP_067909982.1 or WP_067910687.1 or WP_067911836.1 or WP_067912502.1.
- (S)-3-Hydroxydecanoyl-CoA + NAD+ → 3-Oxodecanoyl-CoA + H+ + NADH in the cytosol. 3-hydroxyacyl-CoA dehydrogenase (3-oxodecanoyl-CoA) (EC 1.1.1.35), encoded by WP_067906008.1 or WP_067912755.1 or WP_067913620.1.
- Acetyl-CoA + Dodecanoyl-CoA (n-C12:0CoA) ⇌ 3-Oxotetradecanoyl-CoA + CoA in the cytosol. Acetyl-CoA C-acyltransferase (dodecanoyl-CoA) (r) (EC 2.3.1.9), encoded by WP_067906566.1 or WP_067912752.1 or WP_067913759.1.
- 3-Oxotetradecanoyl-CoA + H+ + NADH ⇌ (S)-3-Hydroxytetradecanoyl-CoA + NAD+ in the cytosol. 3-hydroxyacyl-CoA dehydrogenase (3-oxotetradecanoyl-CoA) (EC 1.1.1.35), encoded by WP_067906008.1 or WP_067906804.1 or WP_082697962.1.
- (S)-3-Hydroxytetradecanoyl-CoA + NAD+ → 3-Oxotetradecanoyl-CoA + H+ + NADH in the cytosol. 3-hydroxyacyl-CoA dehydrogenase (3-oxotetradecanoyl-CoA) (EC 1.1.1.35), encoded by WP_067906008.1 or WP_067912755.1 or WP_067913620.1.
- Acetyl-CoA + Tetradecanoyl-CoA (n-C14:0CoA) ⇌ 3-Oxohexadecanoyl-CoA + CoA in the cytosol. Acetyl-CoA C-acyltransferase (tetradecanoyl-CoA) (r) (EC 2.3.1.9), encoded by WP_067906566.1 or WP_067912752.1 or WP_067913759.1.
- 3-Oxohexadecanoyl-CoA + H+ + NADH ⇌ (S)-3-Hydroxyhexadecanoyl-CoA + NAD+ in the cytosol. 3-hydroxyacyl-CoA dehydrogenase (3-oxohexadecanoyl-CoA) (EC 1.1.1.35), encoded by WP_067906008.1 or WP_067906804.1 or WP_082697962.1.
- (S)-3-Hydroxyhexadecanoyl-CoA + NAD+ → 3-Oxohexadecanoyl-CoA + H+ + NADH in the cytosol. 3-hydroxyacyl-CoA dehydrogenase (3-oxohexadecanoyl-CoA) (EC 1.1.1.35), encoded by WP_067906008.1 or WP_067912755.1 or WP_067913620.1.
- 3-Oxooctadecanoyl-CoA + CoA ⇌ Acetyl-CoA + Palmitoyl-CoA (n-C16:0CoA) in the cytosol. Acetyl-CoA acyltransferase (hexadecanoyl-CoA), (r), encoded by WP_067906566.1 or WP_067912752.1 or WP_067913759.1.
- Acetyl-CoA + ATP + Bicarbonate → ADP + H+ + Malonyl-CoA + Phosphate in the cytosol. Acetyl-CoA carboxylase (EC 6.4.1.2), encoded by (WP_067910060.1 and WP_067911025.1 and WP_067911105.1 and WP_067913816.1) or (WP_067910060.1 and WP_067911105.1 and WP_067911979.1 and WP_067913816.1).
- Acyl carrier protein + Malonyl-CoA ⇌ CoA + Malonyl-[acyl-carrier protein] in the cytosol. Malonyl-CoA-ACP transacylase (EC 2.3.1.86), encoded by WP_067912674.1 or WP_067913616.1.
- Acetyl-ACP + H+ + Malonyl-[acyl-carrier protein] → Acyl carrier protein + Acetoacetyl-ACP + CO2 in the cytosol. Beta-ketoacyl-ACP synthase (EC 2.3.1.86), encoded by WP_067908473.1 or WP_067913572.1.
- Acyl carrier protein + Acetyl-CoA ⇌ Acetyl-ACP + CoA in the cytosol. Acetyl-CoA ACP transacylase (EC 2.3.1.86), encoded by WP_067908473.1 or WP_067913572.1 or (WP_054121351.1 and WP_067913572.1).
- Acetyl-CoA + H+ + Malonyl-[acyl-carrier protein] → Acetoacetyl-ACP + CO2 + CoA in the cytosol. Beta-ketoacyl-ACP synthase (2) (EC 2.3.1.180), encoded by WP_067908473.1 or WP_067913572.1.
- Dodecanoyl-ACP (n-C12:0ACP) + 2 H+ + Malonyl-[acyl-carrier protein] + NADPH → (R)-3-Hydroxytetradecanoyl-[acyl-carrier protein] + Acyl carrier protein + CO2 + NADP+ in the cytosol. 3-hydroxy-myristoyl-ACP synthesis, encoded by WP_067908473.1 and WP_067913617.1.
- H+ + Malonyl-[acyl-carrier protein] → Acetyl-ACP + CO2 in the cytosol. Malonyl-ACP decarboxylase (EC 4.1.1.87), encoded by WP_067908473.1 or WP_067913572.1.
- 3-Oxododecanoyl-CoA + CoA → Acetyl-CoA + Decanoyl-CoA (n-C10:0CoA) in the cytosol. Acetyl-CoA C-acyltransferase (decanoyl-CoA) (r) (EC 2.3.1.9), encoded by WP_067906566.1 or WP_067912752.1 or WP_067913759.1.
- H2O + 0.02 CDPdiacylglycerol (E coli) → CMP + 2 H+ + 0.02 Phosphatidate (E.coli) in the cytosol. CDP-Diacylglycerol pyrophostatase (Ecoli), no gene assigned.
- CTP + H+ + 0.02 Phosphatidate (E.coli) ⇌ Diphosphate + 0.02 CDPdiacylglycerol (E coli) in the cytosol. CDP-Diacylglycerol synthetase (Ecoli), encoded by WP_067908312.1.
- 3-Oxododecanoyl-CoA + H+ + NADH ⇌ (S)-3-Hydroxydodecanoyl-CoA + NAD+ in the cytosol. 3-hydroxyacyl-CoA dehydrogenase (3-oxododecanoyl-CoA) (EC 1.1.1.35), encoded by WP_067906008.1 or WP_067906804.1 or WP_082697962.1.
- (S)-3-Hydroxydodecanoyl-CoA + NAD+ → 3-Oxododecanoyl-CoA + H+ + NADH in the cytosol. 3-hydroxyacyl-CoA dehydrogenase (3-oxododecanoyl-CoA) (EC 1.1.1.35), encoded by WP_067906008.1 or WP_067912755.1 or WP_067913620.1.
- 3-Oxooctadecanoyl-CoA + H+ + NADH ⇌ (S)-3-Hydroxyoctadecanoyl-CoA + NAD+ in the cytosol. 3-hydroxyacyl-CoA dehydrogenase (3-oxooctadecanoyl-CoA), peroxisomal (EC 1.1.1.35), encoded by WP_067906008.1 or WP_067906804.1 or WP_082697962.1.
- (S)-3-Hydroxyoctadecanoyl-CoA + NAD+ → 3-Oxooctadecanoyl-CoA + H+ + NADH in the cytosol. 3-hydroxyacyl-CoA dehydrogenase (3-oxooctadecanoyl-CoA) (EC 1.1.1.35), encoded by WP_067906008.1 or WP_067913620.1.

Genes: WP_067906010.1, WP_067906048.1, WP_067906566.1, WP_067911530.1, WP_067912752.1, WP_067913759.1, WP_067910060.1, WP_067911025.1, WP_067911105.1, WP_067913816.1, WP_067911979.1, WP_067906018.1, WP_067906882.1, WP_067909982.1, WP_067910687.1, WP_067911836.1, WP_067912502.1, WP_067908473.1, WP_067913572.1, WP_054121351.1, WP_067905958.1, WP_067906008.1, WP_067906603.1, WP_067911879.1, WP_067912743.1, WP_067913620.1, WP_082697468.1, WP_067908312.1, WP_067906713.1, WP_082697477.1, WP_067906804.1, WP_082697962.1, WP_067912755.1, WP_067913617.1, WP_067908804.1, WP_067912674.1, WP_067913616.1